One subsystem of EMBL GEMs Mycobacterium acapulcensis CSURP1424, a genome-scale metabolic model of Mycobacterium acapulcensis CSURP1424: 9 reactions and 9 genes.
The model file names no subsystems; reactions are grouped by the subsystem or pathway that their identifiers have in BiGG, VMH, KEGG or MetaCyc, so a group may be only a fragment of its pathway.

- Allantoin + H2O -> Allantoate + H+ in the cytosol. Allantoinase (EC 3.5.2.5), encoded by WP_064427995.1 or WP_066810750.1.
- CO2 + H2O <-> Carbonic acid in the cytosol. Carboxylic acid dissociation, encoded by WP_066810198.1.
- NADH + 2 Nitric oxide + 2 O2 -> H+ + NAD+ + 2 Nitrate in the cytosol. Nitric oxide dioxygenase (EC 1.14.12.17), encoded by WP_064394255.1.
- 2 H+ + Nitrate + 2 Reduced ferredoxin -> H2O + Nitrite + 2 Oxidized ferredoxin in the cytosol. Ferredoxin-nitrate reductase (EC 1.7.7.2), encoded by WP_066809981.1.
- 4 H+ + 3 NADH + Nitrite -> H2O + 3 NAD+ + Ammonium hydroxide in the cytosol. Nitrite reductase (NADH), encoded by WP_064399951.1 and WP_064424920.1 and WP_099047971.1.
- 4 H+ + 3 NADPH + Nitrite -> H2O + 3 NADP+ + Ammonium hydroxide in the cytosol. Nitrite reductase (NADPH) (EC 1.7.1.4), encoded by WP_064399951.1 and WP_064424920.1 and WP_099047971.1.
- NADPH + 2 Nitric oxide + 2 O2 -> H+ + NADP+ + 2 Nitrate in the cytosol. Nitric oxide dioxygenase (EC 1.14.12.17), encoded by WP_064394255.1.
- Menaquinol 8 [cytosol] + 2 Nitric oxide [periplasm] -> Menaquinone 8 [cytosol] + H2O [periplasm] + Nitrous oxide [periplasm]. Nitric Oxide reductase (cytochrome b) periplasmic, encoded by WP_066811274.1.
- 2 H+ + H2O + (-)-Ureidoglycolate -> CO2 + Glyoxylate + 2 Ammonium in the cytosol. Ureidoglycolate hydrolase (EC 3.5.3.19), no gene assigned.

Genes: WP_064427995.1, WP_066810750.1, WP_066810198.1, WP_066809981.1, WP_064394255.1, WP_066811274.1, WP_064399951.1, WP_064424920.1, WP_099047971.1

Subsystem: Nitrogen metabolism